Translation

Organism: Rattus norvegicus
Source: Reactome R-RNO-72766; GO: translation (GO:0006412)

Inferred computationally, by protein orthology, from the curated human pathway; names of forms and residue numbers follow that pathway's proteins.

Part of: Metabolism of proteins
Sub-pathways:
- Eukaryotic Translation Termination
- tRNA Aminoacylation
- Eukaryotic Translation Initiation
- Ribosome-associated quality control
- Eukaryotic Translation Elongation
- Mitochondrial translation
- SRP-dependent cotranslational protein targeting to membrane

Genes (sub-pathways included) (298): A0A0G2JXD0, A0A8I5ZNE7, A0A8I5ZVY2, A0A8I5ZX29, A0A8I5ZXC8, A0A8I6A205, A0A8I6AH21, A0A8I6AH33, A0A8I6AW91, A0A8I6G4V0, A0A8I6GEV9, AABR07072440.1, AC132020.1, ATP6, ATP8, Adrm1, Apeh, Ascc2, Ascc3, B0BN68, B2GV62, B2RYT4, B2RZ57, B2RZD0, B2RZD5, B5DEN5, B5DER5, COX1, COX2, COX3, CYTB, Cul2, D3ZIV1, D3ZTR1, Dap3, Eef1a1, Eef1d, Eef1g, Eef2, Eif1ax, Eif2b1, Eif2b2, Eif2b3, Eif2b4, Eif2b5, Eif2s1, Eif2s3, Eif3a, Eif3b, Eif3c, Eif3d, Eif3e, Eif3f, Eif3g, Eif3h, Eif3i, Eif3j, Eif3k, Eif3l, Eif3m, Eif4a1, Eif4a2, Eif4e, Eif4ebp1, Eif4h, Eif5, Eif5b, Elob, Eloc, Eral1, Fau, Gadd45gip1, Gfm1, Gfm2, Gpat3, Hbs1l, Kgd4, Klhdc10, LOC100910714, LOC120093247, LOC134480579, LOC134486107, Ltn1, M0RD03, Malsu1, Mief1, Mrpl1, Mrpl10, Mrpl11, Mrpl12, Mrpl13, Mrpl14, Mrpl15, Mrpl16, Mrpl17, Mrpl19, Mrpl2, Mrpl21, Mrpl22, Mrpl23, Mrpl24, Mrpl27, Mrpl28, Mrpl3, Mrpl30, Mrpl32, Mrpl33, Mrpl34, Mrpl35, Mrpl36, Mrpl37, Mrpl38, Mrpl39, Mrpl4, Mrpl40, Mrpl41, Mrpl42, Mrpl43, Mrpl45, Mrpl46, Mrpl48, Mrpl49, Mrpl50, Mrpl51, Mrpl54, Mrpl55, Mrpl58, Mrpl9, Mrps10, Mrps12, Mrps15, Mrps18a, Mrps18b, Mrps2, Mrps21, Mrps22, Mrps23, Mrps24, Mrps25, Mrps26, Mrps27, Mrps30, Mrps31, Mrps33, Mrps35, Mrps5, Mrps7, Mrrf, Mtrf1, Mtrf1l, ND1, ND2, ND3, ND4, ND4L, ND5, ND6, Ndufab1, Nemf, Oxa1l, Pabpc1, Pelo, Ppa1, Ppa2, Psma1, Psma2, Psma3, Psma4, Psma5, Psma6, Psma7, Psmb1, Psmb2, Psmb3, Psmb4, Psmb5, Psmb6, Psmb6l1, Psmb7, Psmc1, Psmc2, Psmc3, Psmc4, Psmc5, Psmd1, Psmd11, Psmd12, Psmd13, Psmd2, Psmd6, Psmd7, Psmd8, Ptcd3, Q3B8R7, Q4G067, Q4V8E2, Q5XIE4, Q6P685, Rbx1, Rpl10, Rpl10a, Rpl11, Rpl12, Rpl12-ps1, Rpl13, Rpl13a, Rpl14, Rpl15, Rpl17, Rpl18, Rpl18a, Rpl19, Rpl22, Rpl23, Rpl23a, Rpl24, Rpl26, Rpl27, Rpl27a, Rpl28, Rpl29, Rpl3, Rpl30, Rpl31, Rpl31l15, Rpl32, Rpl34, Rpl35, Rpl35al8, Rpl36, Rpl36a, Rpl36al-ps5, Rpl36l3, Rpl36l5, Rpl37, Rpl37l4, Rpl38, Rpl39, Rpl39l1, Rpl3l, Rpl4, Rpl5, Rpl6, Rpl7, Rpl8, Rpl9, Rplp0, Rplp1, Rplp2, Rps10, Rps11, Rps13, Rps14, Rps15, Rps15a, Rps16, Rps17, Rps18, Rps19, Rps2, Rps20, Rps21, Rps23, Rps24, Rps25, Rps26, Rps26l6, Rps27, Rps27a, Rps27l, Rps28, Rps29, Rps3, Rps3a, Rps4x, Rps4x-ps13, Rps5, Rps6, Rps7, Rps7-ps23, Rps8, Rps9, Rpsa, Spsb3, Srp14, Srp19, Srp54a, Srp68, Srp9, Tcf25, Trip4, Uba52, Ubb, Ubc, Ube2d1, Ube2d2, Ube2d3, Zfp598